Pathway: IgSF CAM signaling - Leptidea sinapis (Wood White)
KEGG pathway lsin04517
Organism: Leptidea sinapis (Wood White) (Eukaryotes > Animals > Insects > Lepidoptera)
The steps and any description are KEGG's general ones. This genome's genes are matched to them by orthology.

Interactions and regulation (reference wiring, genes placed by orthology):
Key: -> activation, -| inhibition, => induced expression, =| repressed expression, --- binding, -+- dissociation, ..> indirect effect, -/- lost interaction, ... state change.
126968665 [NRCAM] --- 126968665 [NRCAM]
126968665 [NRCAM] -> PlexB/126966688 [PLXNA]; 126970074 [ANK2]/126979682 [ANK2]
126970074 [ANK2]/126979682 [ANK2] --- kst/beta-Spec/alpha-Spec
Fak -> Src64B
Src64B -> Rho1
NetA --- 126970232 [UNC5]/126972950 [UNC5]/126972967 [UNC5]
126970232 [UNC5]/126972950 [UNC5]/126972967 [UNC5] -> csw
Src64B -> 126970232 [UNC5]/126972950 [UNC5]/126972967 [UNC5] (phosphorylation)
Fak -> 126970232 [UNC5]/126972950 [UNC5]/126972967 [UNC5] (phosphorylation)
sl -> D-myo-Inositol 1,4,5-trisphosphate
PDZ-GEF -> Rap1
sli --- 126965778 [ROBO2]/126965779 [ROBO2]/126973795 [ROBO2]
126965778 [ROBO2]/126965779 [ROBO2]/126973795 [ROBO2] -> 126964492 [SRGAP]; Abl
126965778 [ROBO2]/126965779 [ROBO2]/126973795 [ROBO2] -| Akt
Abl -| arm (phosphorylation)
126964492 [SRGAP] -| Cdc42; Rho1
Akt -| sgg (phosphorylation)
sgg -| arm (phosphorylation)
Magi -> Rap1
126964492 [SRGAP] -| the complex of zip + sqh/Mlc-c
126979490 [WASL] -> A1/126969377 [ACTB_G1]/126969378 [ACTB_G1]
Cdc42 -> IRSp53
IRSp53 -> A1/126969377 [ACTB_G1]/126969378 [ACTB_G1] (indirect effect)
Pax -| Arf51F
Arf51F -> Mtl/RhoL/Rac1
Lar --- Lar
Lar -> Liprin-alpha; the complex of ckn + CASK
Liprin-alpha -> Grip
sns --- sns; 126975607 [KIRREL]/126975619 [KIRREL]/126975646 [KIRREL]
126975607 [KIRREL]/126975619 [KIRREL]/126975646 [KIRREL] -> pyd; dock; the complex of baz + par-6 + aPKC; CASK
dock -> 126979490 [WASL] (indirect effect)
126979490 [WASL] -> Arpc5 group (Arpc5, Arpc4, Arpc3A, Arpc1, Arp3, Arp2, Arpc2) (indirect effect)
Arpc5 group -> A1/126969377 [ACTB_G1]/126969378 [ACTB_G1]
pyd -> Magi (indirect effect)
Magi -> A1/126969377 [ACTB_G1]/126969378 [ACTB_G1]
sns -> pyd; dock; the complex of baz + par-6 + aPKC
126975607 [KIRREL]/126975619 [KIRREL]/126975646 [KIRREL] --- sns; 126975607 [KIRREL]/126975619 [KIRREL]/126975646 [KIRREL]
Rho1 group (Rho1, Mtl, RhoL, Rac1) -> Fak; Pax; 126970807 [MYLK] (indirect effect)
Rho1 group -> Actn
Actn --- A1/126969377 [ACTB_G1]/126969378 [ACTB_G1]
Pkc53E -> P38mapk; bsk; rl (indirect effect)
Actn -> A1/126969377 [ACTB_G1]/126969378 [ACTB_G1]
Dok -> vap (indirect effect)
CASK -> A1/126969377 [ACTB_G1]/126969378 [ACTB_G1] (indirect effect)
vari -> A1/126969377 [ACTB_G1]/126969378 [ACTB_G1] (indirect effect)
CAP -> A1/126969377 [ACTB_G1]/126969378 [ACTB_G1]
Vinc -> A1/126969377 [ACTB_G1]/126969378 [ACTB_G1]
sl -> Calcium cation (indirect effect)
sl -> rl (indirect effect)
drk -> Pi3K21B/Pi3K92E (indirect effect)
Pi3K21B/Pi3K92E -> Akt (indirect effect)
Vav -> sl (indirect effect)
Pi3K21B/Pi3K92E -> Pdk1 (indirect effect)
Pdk1 -> Akt (indirect effect)

Genes:
126968665: neuroglian [K06756]
126970074: ankyrin-2-like [K09255]
126979682: ankyrin-1-like isoform X1 [K09255]
alpha-Spec (126964480): spectrin alpha chain isoform X1 [K06114]
kst (126973432): spectrin beta chain, non-erythrocytic 5 isoform X1 [K06115]
beta-Spec (126974053): spectrin beta chain isoform X1 [K06115]
126969377: actin-5C [K05692]
126969378: actin, cytoplasmic A3a [K05692]
A1 (126969626): actin, muscle [K05692]
126966688: plexin A3 [K06820]
PlexB (126972622): plexin-B [K06820]
126969483: tubulin alpha-1 chain-like [K07374]
Tua1 (126970159): tubulin alpha-1 chain [K07374]
Tua3 (126970578): tubulin alpha-8 chain-like isoform X1 [K07374]
Tua2 (126976693): tubulin alpha-1A chain-like [K07374]
126978357: tubulin alpha-1 chain-like [K07374]
126970003: tubulin beta chain-like isoform X1 [K07375]
126970005: tubulin beta-1 chain isoform X1 [K07375]
126973989: tubulin beta chain-like [K07375]
126974958: tubulin beta chain-like [K07375]
126979433: tubulin beta-4B chain-like [K07375]
126979434: tubulin beta chain-like [K07375]
Tub4 (126979436): tubulin beta-4 chain [K07375]
126979755: tubulin beta chain [K07375]
Cad96Ca (126967122): tyrosine kinase receptor Cad96Ca isoform X1 [K04362; EC 2.7.10.1]
Fas2 (126974069): fasciclin-2-like isoform X1 [K06491]
126974075: fasciclin-2-like isoform X1 [K06491]
Appl (126974072): amyloid-beta-like protein isoform X1 [K04520]
Nrx-IV (126976680): neurexin-4 [K07380]
shaker (126978340): potassium voltage-gated channel protein Shaker isoform X1 [K04874]
126975788: dynein light chain 2, cytoplasmic [K10418]
NetA (126965936): netrin-1-like [K06843]
Fak (126967618): focal adhesion kinase 1 isoform X1 [K05725; EC 2.7.10.2]
Src64B (126968756): tyrosine-protein kinase Src64B isoform X1 [K05704; EC 2.7.10.2]
Rho1 (126972041): ras-like GTP-binding protein Rho1 isoform X1 [K04513]
Cdc42 (126978766): cdc42 homolog [K04393]
Mtl (126966883): ras-related C3 botulinum toxin substrate 1 [K04392]
RhoL (126971316): ras-like GTP-binding protein RhoL [K04392]
Rac1 (126978624): ras-related C3 botulinum toxin substrate 1 [K04392]
sl (126978841): 1-phosphatidylinositol 4,5-bisphosphate phosphodiesterase gamma-1 [K01116; EC 3.1.4.11]
126970232: netrin receptor UNC5C-like isoform X1 [K07521]
126972950: netrin receptor UNC5B-like isoform X1 [K07521]
126972967: netrin receptor unc-5-like [K07521]
csw (126975859): tyrosine-protein phosphatase non-receptor type 11-like [K07293; EC 3.1.3.48]
sli (126973290): protein slit [K06839]
126965778: neogenin-like [K06754]
126965779: neogenin-like [K06754]
126973795: roundabout homolog 2-like [K06754]
126964492: rho GTPase-activating protein 4-like isoform X1 [K07526]
Abl (126978546): tyrosine-protein kinase Abl isoform X1 [K06619; EC 2.7.10.2]
Akt (126971781): RAC serine/threonine-protein kinase isoform X1 [K04456; EC 2.7.11.1]
sgg (126974100): glycogen synthase kinase-3 beta-like isoform X1 [K03083; EC 2.7.11.26]
arm (126966487): armadillo segment polarity protein isoform X1 [K02105]
126968923: CDK5 and ABL1 enzyme substrate 2 isoform X1 [K28621]
sns (126976150): nephrin [K24496]
126979490: actin nucleation-promoting factor WASL-like [K23612]
zip (126969618): myosin heavy chain, non-muscle isoform X1 [K10352]
sqh (126974002): myosin regulatory light chain sqh [K12757]
Mlc-c (126968754): myosin-2 essential light chain isoform X1 [K12751]
IRSp53 (126979200): uncharacterized protein LOC126979200 isoform X1 [K05627]
Pax (126979545): paxillin isoform X1 [K05760]
Arf51F (126977313): ADP-ribosylation factor 6 isoform X1 [K07941]
126975607: irregular chiasm C-roughest protein-like isoform X1 [K25874]
126975619: irregular chiasm C-roughest protein-like [K25874]
126975646: irregular chiasm C-roughest protein-like isoform X1 [K25874]
pyd (126977821): tight junction protein ZO-1 isoform X1 [K05701]
Magi (126970133): membrane-associated guanylate kinase, WW and PDZ domain-containing protein 2 isoform X1 [K05631]
dock (126969096): cytoplasmic protein NCK1 [K19862]
Arp2 (126976180): actin-related protein 2 isoform X1 [K17260]
Arp3 (126971945): actin-related protein 3 [K18584]
Arpc1 (126976616): actin-related protein 2/3 complex subunit 1A-B [K05757]
Arpc2 (126973900): probable actin-related protein 2/3 complex subunit 2 [K05758]
Arpc3A (126967409): actin-related protein 2/3 complex subunit 3 [K05756]
Arpc4 (126967798): actin-related protein 2/3 complex subunit 4 [K05755]
Arpc5 (126972880): actin-related protein 2/3 complex subunit 5-C [K05754]
baz (126976464): partitioning defective 3 homolog isoform X1 [K04237]
par-6 (126967661): partitioning defective 6 homolog beta [K06093]
aPKC (126967697): atypical protein kinase C isoform X1 [K06069; EC 2.7.11.13]
CASK (126975887): peripheral plasma membrane protein CASK [K06103; EC 2.7.11.1]
Pkc53E (126972774): protein kinase C, brain isozyme [K02677; EC 2.7.11.13]
P38mapk (126977284): mitogen-activated protein kinase p38b-like isoform X1 [K04441; EC 2.7.11.24]
bsk (126965302): stress-activated protein kinase JNK isoform X1 [K04440; EC 2.7.11.24]
rl (126974872): mitogen-activated protein kinase 1 [K04371; EC 2.7.11.24]
126970807: myosin light chain kinase, smooth muscle isoform X1 [K00907; EC 2.7.11.18]
Actn (126974067): alpha-actinin, sarcomeric isoform X1 [K05699]
Dok (126974377): docking protein 2 [K20234]
vap (126973167): ras GTPase-activating protein 1 [K04352]
Csk (126973131): tyrosine-protein kinase CSK isoform X1 [K05728; EC 2.7.10.4]
Pi3K92E (126970529): phosphatidylinositol 4,5-bisphosphate 3-kinase catalytic subunit delta isoform [K00922; EC 2.7.1.153]
Pi3K21B (126965472): phosphatidylinositol 3-kinase regulatory subunit gamma [K02649]
drk (126969605): growth factor receptor-bound protein 2 [K04364]
Pdk1 (126970152): 3-phosphoinositide-dependent protein kinase 1 [K06276; EC 2.7.11.1]
mys (126970595): integrin beta-PS [K05719]
PDZ-GEF (126972527): rap guanine nucleotide exchange factor 2 [K08018]
Rap1 (126976029): ras-related protein Rap1 [K04353]
126964792: patj homolog [K06095]
Patj (126966508): patj homolog [K06095]
Lar (126968250): tyrosine-protein phosphatase Lar [K05695; EC 3.1.3.48]
126972709: neuroligin-1 [K07378]
126979384: neuroligin-4, Y-linked-like isoform X1 [K07378]
126979386: neuroligin-4, Y-linked-like [K07378]
Nlg3 (126979407): neuroligin-1-like [K07378]
126980061: neuroligin-1-like [K07378]
Liprin-alpha (126975042): liprin-alpha-1 [K26226]
Grip (126973092): glutamate receptor-interacting protein 1 isoform X1 [K20251]
ckn (126978607): caskin-2 isoform X1 [K21952]
CAP (126964952): uncharacterized protein LOC126964952 isoform X1 [K06086]
Vinc (126970135): vinculin [K05700]
vari (126972722): protein PALS2 isoform X1 [K28619]
Vav (126964535): protein vav [K05730]
Arr2 (126977168): arrestin homolog [K13805]
Dsor1 (126967015): dual specificity mitogen-activated protein kinase kinase dSOR1 [K04368; EC 2.7.12.2]
126976964: TNF receptor-associated factor 6-A-like isoform X1 [K03175; EC 2.3.2.27]
